A KEGG organism pathway
Organism: Halothece sp. PCC 7418 (Prokaryotes > Bacteria > Cyanobacteriota > Halothece)
The steps and any description are KEGG's general ones. This genome's genes are matched to them by orthology.

## Genes
- PCC7418_2136: ribonuclease, Rne/Rng family [K08300; EC 3.1.26.12]
- PCC7418_2967: enolase [K01689; EC 4.2.1.11]
- PCC7418_0915: polyribonucleotide nucleotidyltransferase [K00962; EC 2.7.7.8]
- PCC7418_0948: RNAse R [K12573; EC 3.1.13.1]
- PCC7418_3823: DEAD/DEAH box helicase domain protein [K05592; EC 5.6.2.7]
- PCC7418_0667: ATP-dependent DNA helicase RecQ [K03654; EC 5.6.2.4]
- PCC7418_3609: ATP-dependent DNA helicase RecQ [K03654; EC 5.6.2.4]
- PCC7418_3371: RNA-metabolising metallo-beta-lactamase [K12574; EC 3.1.-.-]
- PCC7418_0893: chaperone protein DnaK [K04043]
- PCC7418_2655: chaperone protein DnaK [K04043]
- PCC7418_3096: chaperone protein DnaK [K04043]
- PCC7418_1358: chaperonin GroEL [K04077; EC 5.6.1.7]
- PCC7418_1499: chaperonin GroEL [K04077; EC 5.6.1.7]
- PCC7418_3516: hypothetical protein [K03666]
- PCC7418_1073: Polyphosphate kinase [K00937; EC 2.7.4.1]

Name of this pathway: RNA degradation - Halothece sp. PCC 7418
KEGG pathway hao03018
Class: Genetic Information Processing > Folding, sorting and degradation
